Organism: Leptospira noumeaensis. Proteins placed by automatic annotation (unreviewed entries).

Sub-pathway: UDP from UMP (UMPK route)
Step 1 of 1: UMP kinase (EC 2.7.4.22). Genes: pyrH (EHQ24_15695, A0A4V3JJ71)
  UMP + ATP = UDP + ADP [RHEA:24400]

Sub-pathway: CTP from UDP
Step 2 of 2: CTP synthase (glutamine hydrolyzing) (EC 6.3.4.2). Genes: pyrG (EHQ24_03810, A0A4R9IFX5)
  UTP + L-glutamine + ATP + H2O = CTP + L-glutamate + ADP + phosphate + 2 H(+) [RHEA:26426]
  UTP + NH4(+) + ATP = CTP + ADP + phosphate + 2 H(+) [RHEA:16597]
  L-glutamine + H2O = L-glutamate + NH4(+) [RHEA:15889]

Pathway: CTP biosynthesis via de novo pathway (pyrimidine metabolism) in Leptospira noumeaensis.
